Polypeptide chain elongation in Arthrobotrys flagrans

Class: Protein biosynthesis. Proteins placed by automatic annotation (unreviewed entries).

Member. Genes: DFL_000675 (A0A437AEW6)
  ATP + H2O = ADP + phosphate + H(+) [RHEA:13065]
Other members. Genes: MEF1 (DFL_004570, A0A437A5A3)
